# Coenzyme metabolism > iron-sulfur cluster assembly machinery > plastidial SUF system > assembly phase > SUF-SE sulfur transfer complex > component SUF-E1

Organism: Zostera marina
Source: MapMan bin assignment (PLAZA 5.0)

Genes assigned to this bin (1):
- Zosma01g28580

Identifier: 7.11.1.1.2.2
Parent bin: Coenzyme metabolism > iron-sulfur cluster assembly machinery > plastidial SUF system > assembly phase > SUF-SE sulfur transfer complex
